2-deoxy-D-ribose 1-phosphate degradation in Capnocytophaga ochracea DSM 7271

Class: Carbohydrate degradation. Proteins placed by automatic annotation (unreviewed entries).

Sub-pathway: D-glyceraldehyde 3-phosphate and acetaldehyde from 2-deoxy-alpha-D-ribose 1-phosphate
Step 2 of 2: deoxyribose-phosphate aldolase (EC 4.1.2.4). Genes: deoC (Coch_1452, C7M6D2)
  2-deoxy-D-ribose 5-phosphate = D-glyceraldehyde 3-phosphate + acetaldehyde [RHEA:12821]
